Chorismate biosynthesis in Neobacillus mesonae

Class: Metabolic intermediate biosynthesis. Proteins placed by automatic annotation (unreviewed entries).

Sub-pathway: chorismate from D-erythrose 4-phosphate and phosphoenolpyruvate
Step 2 of 7: 3-dehydroquinate synthase (EC 4.2.3.4). Genes: aroB (CHR53_18835, A0A3Q9R0I7)
  7-phospho-2-dehydro-3-deoxy-D-arabino-heptonate = 3-dehydroquinate + phosphate [RHEA:21968]
Step 3 of 7: 3-dehydroquinate dehydratase (EC 4.2.1.10). Genes: aroD (CHR53_06535, A0A3Q9QUZ4)
  3-dehydroquinate = 3-dehydroshikimate + H2O [RHEA:21096]
Step 4 of 7: shikimate dehydrogenase (NADP(+)) (EC 1.1.1.25). Genes: aroE (CHR53_20225, A0A3T0I223)
  shikimate + NADP(+) = 3-dehydroshikimate + NADPH + H(+) [RHEA:17737]
Step 5 of 7: shikimate kinase (EC 2.7.1.71). Genes: aroK (CHR53_06530, A0A3Q9QWM1)
  shikimate + ATP = 3-phosphoshikimate + ADP + H(+) [RHEA:13121]
Step 6 of 7: 3-phosphoshikimate 1-carboxyvinyltransferase (EC 2.5.1.19). Genes: aroA (CHR53_18815, A0A3T0I1F1)
  3-phosphoshikimate + phosphoenolpyruvate = 5-O-(1-carboxyvinyl)-3-phosphoshikimate + phosphate [RHEA:21256]
Step 7 of 7: chorismate synthase (EC 4.2.3.5). Genes: aroC (CHR53_18840, A0A3T0I1D2)
  5-O-(1-carboxyvinyl)-3-phosphoshikimate = chorismate + phosphate [RHEA:21020]
